RNA processing > pre-mRNA splicing > U2-type-intron-specific major spliceosome > U2 small nuclear ribonucleoprotein particle (snRNP) > pre-mRNA splicing factor (SPF30)
Oryza alta, MapMan bin assignment (PLAZA 5.0)

Identifier: 16.2.1.2.6
Parent bin: RNA processing > pre-mRNA splicing > U2-type-intron-specific major spliceosome > U2 small nuclear ribonucleoprotein particle (snRNP)

Genes assigned to this bin (2):
- GWHGAZTO093305
- GWHGAZTO046374
